# Photosynthesis > photophosphorylation > photosystem II > assembly > assembly factor (RBD1)

Organism: Tripterygium wilfordii
Source: MapMan bin assignment (PLAZA 5.0)

Genes assigned to this bin (1):
- TWI36G1766

Identifier: 1.1.1.3.15
Parent bin: Photosynthesis > photophosphorylation > photosystem II > assembly
